One subsystem of EMBL GEMs Lactobacillus alimentarius DSM 20249, a genome-scale metabolic model of Lactobacillus alimentarius DSM 20249: 6 reactions and 3 genes.
The model file names no subsystems; reactions are grouped by the subsystem or pathway that their identifiers have in BiGG, VMH, KEGG or MetaCyc, so a group may be only a fragment of its pathway.

- ATP + R Mevalonate → ADP + H+ + R 5 Phosphomevalonate in the cytosol. Mevalonate kinase  atp (EC 2.7.1.36), encoded by WP_057739882.1.
- ATP + R 5 Phosphomevalonate → ADP + R 5 Diphosphomevalonate in the cytosol. Phosphomevalonate kinase (EC 2.7.4.2), encoded by WP_083477965.1.
- ATP + R 5 Diphosphomevalonate → ADP + CO2 + Isopentenyl diphosphate + Phosphate in the cytosol. Diphosphomevalonate decarboxylase (EC 4.1.1.33), encoded by WP_057739692.1.
- CTP + R Mevalonate → CDP + H+ + R 5 Phosphomevalonate in the cytosol. Mevalonate kinase  ctp (EC 2.7.1.36), encoded by WP_057739882.1.
- GTP + R Mevalonate → GDP + H+ + R 5 Phosphomevalonate in the cytosol. Mevalonate kinase  gtp (EC 2.7.1.36), encoded by WP_057739882.1.
- UTP + R Mevalonate → H+ + UDP + R 5 Phosphomevalonate in the cytosol. Mevalonate kinase  utp (EC 2.7.1.36), encoded by WP_057739882.1.

Genes: WP_057739692.1, WP_057739882.1, WP_083477965.1

Subsystem: Sterol Biosynthesis